DUMP biosynthesis in Aeromonas diversa CDC 2478-85

Class: Pyrimidine metabolism. Proteins placed by automatic annotation (unreviewed entries).

Sub-pathway: dUMP from dCTP (dUTP route)
Step 1 of 2: dCTP deaminase (EC 3.5.4.13). Genes: dcd (G114_09835, N9VKA4)
  dCTP + H2O + H(+) = dUTP + NH4(+) [RHEA:22680]
Step 2 of 2: dUTP diphosphatase (EC 3.6.1.23). Genes: dut (G114_05255, N9VN09)
  dUTP + H2O = dUMP + diphosphate + H(+) [RHEA:10248]
